Alternate Carbon Metabolism in Bacteroides paurosaccharolyticus JCM 15092
Subsystem of EMBL GEMs Bacteroides paurosaccharolyticus JCM 15092, a genome-scale metabolic model of Bacteroides paurosaccharolyticus JCM 15092. It holds 70 reactions and 53 genes.
The model file names no subsystems; reactions are grouped by the subsystem or pathway that their identifiers have in BiGG, VMH, KEGG or MetaCyc, so a group may be only a fragment of its pathway.

1. S-Propane-1,2-diol facilitated transport
   (S)-Propane-1,2-diol [extracellular space] <-> (S)-Propane-1,2-diol [cytosol]

2. 5-dehydro-D-gluconate reductase, EC 1.1.1.69
   5-Dehydro-D-gluconate + H+ + Nicotinamide adenine dinucleotide phosphate - reduced <-> D-Gluconate + Nicotinamide adenine dinucleotide phosphate  (cytosol)
   Genes: WP_024994854.1

3. Arabinose-5-phosphate isomerase, EC 5.3.1.13
   D-Ribulose 5-phosphate <-> D-Arabinose 5-phosphate  (cytosol)
   Genes: WP_024992977.1

4. N-acetylmuramate 6-phosphate hydrolase, EC 4.2.1.126
   N-acetylmuramate 6-phosphate + H2O -> N-Acetyl-D-glucosamine 6-phosphate + D-Lactate  (cytosol)
   Genes: WP_024993759.1

5. N-Acetylneuraminate lyase, EC 4.1.3.3
   N-Acetylneuraminate -> N-Acetyl-D-mannosamine + Pyruvate  (cytosol)

6. Alcohol dehydrogenase (glycerol), EC 1.1.1.72
   D-Glyceraldehyde + H+ + Nicotinamide adenine dinucleotide - reduced <-> Glycerol + Nicotinamide adenine dinucleotide  (cytosol)

7. Altronate hydrolase, EC 4.2.1.7
   D-Altronate -> 2-Dehydro-3-deoxy-D-gluconate + H2O  (cytosol)
   Genes: WP_024993137.1

8. 2-dehydro-3-deoxygluconokinase, EC 2.7.1.45
   2-Dehydro-3-deoxy-D-gluconate + ATP -> 2-Dehydro-3-deoxy-D-gluconate 6-phosphate + ADP + H+  (cytosol)
   Genes: WP_024994787.1

9. L-fucose isomerase, EC 5.3.1.3
   D Arabinose <-> D-Ribulose  (cytosol)
   Genes: WP_024994438.1

10. L-arabinose isomerase, EC 5.3.1.4
   L-Arabinose <-> L-Ribulose  (cytosol)
   Genes: WP_024994569.1

11. L-ribulokinase (L-ribulose), EC 2.7.1.16
   ATP + L-Ribulose -> ADP + H+ + L-Ribulose 5-phosphate  (cytosol)
   Genes: WP_024994570.1

12. L-ribulose-phosphate 4-epimerase, EC 5.1.3.4
   L-Ribulose 5-phosphate <-> D-Xylulose 5-phosphate  (cytosol)
   Genes: WP_024994568.1

13. D(-)-tartrate dehydratase, EC 4.2.1.81
   D-tartrate -> H2O + Oxaloacetate  (cytosol)
   Genes: WP_024994311.1

14. Beta-fructofuranosidase, EC 3.2.1.26
   H2O + Sucrose 6-phosphate -> D-Fructose + D-Glucose 6-phosphate  (cytosol)

15. Hexokinase (D-fructose:ATP), EC 2.7.1.4
   ATP + D-Fructose -> ADP + D-Fructose 6-phosphate + H+  (cytosol)

16. Mannose-6-phosphate isomerase, EC 5.3.1.8
   D-Mannose 6-phosphate <-> D-Fructose 6-phosphate  (cytosol)
   Genes: WP_024993904.1 or WP_024994820.1

17. Phosphoglucomutase, EC 5.4.2.5
   D-Glucose 1-phosphate <-> D-Glucose 6-phosphate  (cytosol)
   Genes: WP_024993016.1 or WP_024993468.1 or WP_024995110.1

18. Glucosamine-6-phosphate deaminase, EC 3.5.99.6
   D-Glucosamine 6-phosphate + H2O -> D-Fructose 6-phosphate + Ammonium  (cytosol)
   Genes: WP_024993679.1

19. A-galactosidase (melibiose), EC 3.2.1.22
   H2O + Melibiose -> D-Galactose + D-Glucose  (cytosol)
   Genes: WP_024994217.1 or WP_024995092.1

20. Galactokinase, EC 2.7.1.6
   ATP + D-Galactose <-> ADP + Alpha-D-Galactose 1-phosphate + H+  (cytosol)
   Genes: WP_024994564.1

21. Galactitol-1-phosphate dehydrogenase, EC 1.1.1.251, 1.1.1.
   Galactitol 1-phosphate + Nicotinamide adenine dinucleotide <-> H+ + Nicotinamide adenine dinucleotide - reduced + D-Tagatose 6-phosphate  (cytosol)

22. Phosphofructokinase, EC 2.7.1.56
   ATP + D-Tagatose 6-phosphate -> ADP + H+ + D-Tagatose 1,6-biphosphate  (cytosol)
   Genes: WP_024994619.1

23. Tagatose-bisphosphate aldolase, EC 4.1.2.40
   D-Tagatose 1,6-biphosphate <-> Dihydroxyacetone phosphate + Glyceraldehyde 3-phosphate  (cytosol)

24. Alkaline phosphatase, EC 3.1.3.2
   Dihydroxyacetone phosphate + H2O -> Dihydroxyacetone + Phosphate  (cytosol)
   Genes: WP_024993052.1

25. Rhamnulose-1-phosphate aldolase, EC 4.1.2.19
   L-Rhamnulose 1-phosphate <-> Dihydroxyacetone phosphate + L-Lactaldehyde  (cytosol)
   Genes: WP_024993313.1

26. Lactaldehyde dehydrogenase, EC 1.2.1.22
   H2O + L-Lactaldehyde + Nicotinamide adenine dinucleotide -> 2 H+ + L-Lactate + Nicotinamide adenine dinucleotide - reduced  (cytosol)

27. Glucuronate isomerase (D-glucuronate), EC 5.3.1.12
   D-Glucuronate <-> D-Fructuronate  (cytosol)
   Genes: WP_024994936.1

28. Mannonate oxidoreductase, EC 1.1.1.57
   D-Mannonate + Nicotinamide adenine dinucleotide <-> D-Fructuronate + H+ + Nicotinamide adenine dinucleotide - reduced  (cytosol)

29. Glucuronate isomerase (D-galacturonate), EC 5.3.1.12
   D-Galacturonate <-> D-Tagaturonate  (cytosol)
   Genes: WP_024994936.1

30. Tagaturonate reductase, EC 1.1.1.58
   D-Altronate + Nicotinamide adenine dinucleotide <-> H+ + Nicotinamide adenine dinucleotide - reduced + D-Tagaturonate  (cytosol)
   Genes: WP_024993136.1

31. Hexokinase (D-mannose:ATP), EC 2.7.1.7
   ATP + D-Mannose -> ADP + H+ + D-Mannose 6-phosphate  (cytosol)

32. Phosphomannomutase, EC 5.4.2.8
   D-Mannose 1-phosphate <-> D-Mannose 6-phosphate  (cytosol)
   Genes: WP_024993877.1

33. Hydroxypyruvate reductase (NADH), EC 1.1.1.81
   H+ + Hydroxypyruvate + Nicotinamide adenine dinucleotide - reduced -> (R)-Glycerate + Nicotinamide adenine dinucleotide  (cytosol)
   Genes: WP_024994551.1 or WP_024994810.1

34. Ketoinositol reductase
   Myo-Inositol + Nicotinamide adenine dinucleotide phosphate <-> H+ + Nicotinamide adenine dinucleotide phosphate - reduced + 2-Inosose  (cytosol)
   Genes: WP_024994580.1

35. B-galactosidase, EC 3.2.1.23
   H2O + Lactose -> D-Galactose + D-Glucose  (cytosol)
   Genes: WP_024993294.1 or WP_024993304.1 or WP_024993677.1 or WP_024993758.1 or WP_024993817.1 or WP_084488431.1

36. B-galactosidase, EC 3.2.1.23
   H2O + Lactose -> D-Galactose + D-Glucose  (periplasm)
   Genes: WP_024993817.1

37. Lyxose isomerase, EC 5.3.1.-
   L-Lyxose -> L-Xylulose  (cytosol)
   Genes: WP_024993315.1

38. L-xylulokinase, EC 2.7.1.53
   ATP + L-Xylulose -> ADP + H+ + L-Xylulose 5-phosphate  (cytosol)

39. L-xylulose 5-phosphate 3-epimerase, EC 5.1.3.22
   L-Xylulose 5-phosphate -> L-Ribulose 5-phosphate  (cytosol)
   Genes: WP_024994568.1

40. D-mannonate hydrolyase, EC 4.2.1.8
   D-Mannonate -> 2-Dehydro-3-deoxy-D-gluconate + H2O  (cytosol)
   Genes: WP_024993567.1

41. 2-Oxobutanoate formate lyase, EC 2.3.1.54
   2-Oxobutanoate + Coenzyme A -> Formate + Propanoyl-CoA  (cytosol)
   Genes: WP_024993491.1 and WP_024993492.1

42. Pyruvate synthase
   2-Oxobutanoate + Coenzyme A + Ferredoxin (oxidized form 4:2) <-> CO2 + H+ + Propanoyl-CoA + Ferredoxin (reduced form 4:2)  (cytosol)
   Genes: WP_024994575.1 and WP_024994576.1 and WP_024994577.1 and WP_084488540.1

43. 4-methyl-2-oxopentaoate dehydrogenase (ferredoxin)
   4-Methyl-2-oxopentanoate + Coenzyme A + Ferredoxin (oxidized form 4:2) <-> CO2 + H+ + Isovaleryl-CoA + Ferredoxin (reduced form 4:2)  (cytosol)
   Genes: WP_024994575.1 and WP_024994576.1 and WP_024994577.1 and WP_084488540.1

44. 3-methyl-2-oxobutanoate dehydrogenase (ferredoxin)
   3-Methyl-2-oxobutanoate + Coenzyme A + Ferredoxin (oxidized form 4:2) <-> CO2 + H+ + Isobutyryl-CoA + Ferredoxin (reduced form 4:2)  (cytosol)
   Genes: WP_024994575.1 and WP_024994576.1 and WP_024994577.1 and WP_084488540.1

45. 3-methyl-2-oxopentanoate dehydrogenase (ferredoxin)
   (S)-3-Methyl-2-oxopentanoate + Coenzyme A + Ferredoxin (oxidized form 4:2) <-> CO2 + H+ + 2-Methylbutanoyl-CoA + Ferredoxin (reduced form 4:2)  (cytosol)
   Genes: WP_024994575.1 and WP_024994576.1 and WP_024994577.1 and WP_084488540.1

46. Propanoyl-CoA: succinate CoA-transferase, EC 2.8.3.1
   Propanoyl-CoA + Succinate -> Propionate (n-C3:0) + Succinyl-CoA  (cytosol)
   Genes: WP_024992919.1

47. Phenylacetate-CoA ligase, EC 6.2.1.30
   ATP + Coenzyme A + Phenylacetic acid -> AMP + Phenylacetyl-CoA + Diphosphate  (cytosol)
   Genes: WP_024994593.1

48. Phosphopentomutase 2 (deoxyribose), EC 5.4.2.7
   2-Deoxy-D-ribose 1-phosphate <-> 2-Deoxy-D-ribose 5-phosphate  (cytosol)

49. Deoxyribose-phosphate aldolase, EC 4.1.2.4
   2-Deoxy-D-ribose 5-phosphate -> Acetaldehyde + Glyceraldehyde 3-phosphate  (cytosol)
   Genes: WP_024992951.1

50. L-rhamnose isomerase, EC 5.3.1.14
   L-Rhamnose <-> L-Rhamnulose  (cytosol)
   Genes: WP_024993315.1

51. Rhamnulokinase, EC 2.7.1.5
   ATP + L-Rhamnulose -> ADP + H+ + L-Rhamnulose 1-phosphate  (cytosol)
   Genes: WP_024993316.1

52. UDPglucose 4-epimerase, EC 5.1.3.2
   UDPglucose <-> UDPgalactose  (cytosol)
   Genes: WP_024992887.1 or WP_024995043.1 or WP_024995165.1

53. Xylose isomerase, EC 5.3.1.5
   D-Xylose <-> D-Xylulose  (cytosol)

54. Xylulokinase, EC 2.7.1.17
   ATP + D-Xylulose -> ADP + H+ + D-Xylulose 5-phosphate  (cytosol)
   Genes: WP_024994821.1

55. Amylomaltase (maltotriose), EC 2.4.1.25
   Maltose + Maltotriose -> D-Glucose + Maltotetraose  (cytosol)
   Genes: WP_024993024.1

56. Amylomaltase (maltotetraose), EC 2.4.1.25
   Maltose + Maltotetraose -> D-Glucose + Maltopentaose  (cytosol)
   Genes: WP_024993024.1

57. Amylomaltase (maltopentaose), EC 2.4.1.25
   Maltose + Maltopentaose -> D-Glucose + Maltohexaose  (cytosol)
   Genes: WP_024993024.1

58. Amylomaltase (maltohexaose), EC 2.4.1.25
   Maltose + Maltohexaose -> D-Glucose + Maltoheptaose  (cytosol)
   Genes: WP_024993024.1

59. Maltodextrin glucosidase (maltoheptaose), EC 3.2.1.20
   H2O + Maltoheptaose -> D-Glucose + Maltohexaose  (cytosol)
   Genes: WP_024995092.1

60. Maltodextrin glucosidase (maltohexaose), EC 3.2.1.20
   H2O + Maltohexaose -> D-Glucose + Maltopentaose  (cytosol)
   Genes: WP_024995092.1

61. Maltodextrin glucosidase (maltopentaose), EC 3.2.1.74
   H2O + Maltopentaose -> D-Glucose + Maltotetraose  (cytosol)
   Genes: WP_024995092.1

62. Maltodextrin glucosidase (maltotetraose)
   H2O + Maltotetraose -> D-Glucose + Maltotriose  (cytosol)
   Genes: WP_024995092.1

63. Maltodextrin glucosidase (maltotriose), EC 3.2.1.20
   H2O + Maltotriose -> D-Glucose + Maltose  (cytosol)
   Genes: WP_024995092.1

64. Maltose trehalose isomerase, EC 5.4.99.16
   Trehalose <-> Maltose  (cytosol)
   Genes: WP_024993521.1

65. Maltooligosyltrehalose synthase (maltotetraose)
   Maltotetraose -> Maltosyltrehalose  (cytosol)

66. Maltooligosyltrehalose trehalohydrolase (maltosyltrehalose)
   H2O + Maltosyltrehalose -> Maltose + Trehalose  (cytosol)
   Genes: WP_084488389.1

67. Maltooligosyltrehalose synthase (maltopentaose)
   Maltopentaose -> Maltotriosyltrehalose  (cytosol)

68. Maltooligosyltrehalose trehalohydrolase (maltotriosyltrehalose)
   H2O + Maltotriosyltrehalose -> Maltotriose + Trehalose  (cytosol)
   Genes: WP_084488389.1

69. Maltooligosyltrehalose synthase (maltoheptaose)
   Maltoheptaose -> Maltopentaosyltrehalose  (cytosol)

70. Maltooligosyltrehalose trehalohydrolase (maltopentaosyltrehalose)
   H2O + Maltopentaosyltrehalose -> Maltopentaose + Trehalose  (cytosol)
   Genes: WP_084488389.1